(R)-pantothenate biosynthesis in Gordonia sihwensis NBRC 108236

Class: Cofactor biosynthesis. Proteins placed by automatic annotation (unreviewed entries).

Sub-pathway: (R)-pantoate from 3-methyl-2-oxobutanoate
Step 1 of 2: 3-methyl-2-oxobutanoate hydroxymethyltransferase (EC 2.1.2.11). Genes: panB (GSI01S_06_00840, L7LGB0)
  (6R)-5,10-methylene-5,6,7,8-tetrahydrofolate + 3-methyl-2-oxobutanoate + H2O = 2-dehydropantoate + (6S)-5,6,7,8-tetrahydrofolate [RHEA:11824]

Sub-pathway: beta-alanine from L-aspartate
Step 1 of 1: aspartate 1-decarboxylase (EC 4.1.1.11). Genes: panD (GSI01S_12_00180, L7LIR7)
  L-aspartate + H(+) = beta-alanine + CO2 [RHEA:19497]

Sub-pathway: (R)-pantothenate from (R)-pantoate and beta-alanine
Step 1 of 1: pantoate--beta-alanine ligase (AMP-forming) (EC 6.3.2.1). Genes: panC (GSI01S_12_00170, L7LL59)
  (R)-pantoate + beta-alanine + ATP = (R)-pantothenate + AMP + diphosphate + H(+) [RHEA:10912]
